# Pantothenate and CoA biosynthesis - Cedecea lapagei
KEGG pathway clap00770
Organism: Cedecea lapagei (Prokaryotes > Bacteria > Enterobacteria > Cedecea)
Genes are placed on KEGG's reference pathway by orthology. The organism may not use every step.
Class: Metabolism > Metabolism of cofactors and vitamins

Pantothenate biosynthesis, valine/L-aspartate => pantothenate (module M00119, complete in this genome)
1. L-Valine <=> 3-Methyl-2-oxobutanoic acid. L-Valine + 2-Oxoglutarate <=> 3-Methyl-2-oxobutanoic acid + L-Glutamate (R01214, EC 2.6.1.42). Catalysed by branched-chain amino acid aminotransferase: ilvE (NCTC11466_04455).
2. 3-Methyl-2-oxobutanoic acid => 2-Dehydropantoate. 5,10-Methylenetetrahydrofolate + 3-Methyl-2-oxobutanoic acid + H2O <=> Tetrahydrofolate + 2-Dehydropantoate (R01226, EC 2.1.2.11). Catalysed by 3-methyl-2-oxobutanoate hydroxymethyltransferase: panB (NCTC11466_03788).
3. 2-Dehydropantoate <=> (R)-Pantoate. (R)-Pantoate + NADP+ <=> 2-Dehydropantoate + NADPH + H+ (R02472, EC 1.1.1.169). Catalysed by 2-dehydropantoate 2-reductase: panE (NCTC11466_03450).
4. New starting compound: L-Aspartate => beta-Alanine. L-Aspartate <=> beta-Alanine + CO2 (R00489, EC 4.1.1.11). Catalysed by aspartate 1-decarboxylase: panD (NCTC11466_03790).
5. (R)-Pantoate + beta-Alanine => Pantothenate. ATP + (R)-Pantoate + beta-Alanine <=> AMP + Diphosphate + Pantothenate (R02473, EC 6.3.2.1). Catalysed by pantoate--beta-alanine ligase: panC (NCTC11466_03789).

Coenzyme A biosynthesis, pantothenate => CoA (module M00120, complete in this genome)
1. Pantothenate => D-4'-Phosphopantothenate. ATP + Pantothenate <=> ADP + D-4'-Phosphopantothenate (R03018, EC 2.7.1.33). Catalysed by type I pantothenate kinase: coaA (NCTC11466_04370).
2. D-4'-Phosphopantothenate => (R)-4'-Phosphopantothenoyl-L-cysteine. CTP + D-4'-Phosphopantothenate + L-Cysteine <=> CMP + Diphosphate + (R)-4'-Phosphopantothenoyl-L-cysteine (R04231, EC 6.3.2.5). Catalysed by phosphopantothenoylcysteine decarboxylase / phosphopantothenate---cysteine ligase: coaBC (NCTC11466_04542).
3. (R)-4'-Phosphopantothenoyl-L-cysteine => Pantetheine 4'-phosphate. (R)-4'-Phosphopantothenoyl-L-cysteine <=> Pantetheine 4'-phosphate + CO2 (R03269, EC 4.1.1.36). Catalysed by phosphopantothenoylcysteine decarboxylase / phosphopantothenate---cysteine ligase: coaBC.
4. Pantetheine 4'-phosphate <=> Dephospho-CoA. ATP + Pantetheine 4'-phosphate <=> Diphosphate + Dephospho-CoA (R03035, EC 2.7.7.3). Catalysed by pantetheine-phosphate adenylyltransferase: coaD (NCTC11466_04537).
5. Dephospho-CoA => CoA. ATP + Dephospho-CoA <=> ADP + CoA (R00130, EC 2.7.1.24). Catalysed by dephospho-CoA kinase: coaE (NCTC11466_03818).

Further reactions
- 3-Aminopropanal => beta-Alanine. 3-Aminopropanal + NAD+ + H2O <=> beta-Alanine + NADH + H+ (R00904, EC 1.2.1.3). Catalysed by aldehyde dehydrogenase (NAD+): NCTC11466_02362.
- Pantetheine 4'-phosphate <=> Dephospho-CoA. Dephospho-CoA + H2O <=> Pantetheine 4'-phosphate + AMP (R03036, EC 3.6.1.9). Catalysed by nucleoside triphosphate diphosphatase: mazG (NCTC11466_00723).
- CoA + Apo-[acyl-carrier protein] => Acyl-carrier protein + Adenosine 3',5'-bisphosphate. CoA + Apo-[acyl-carrier protein] <=> Adenosine 3',5'-bisphosphate + Acyl-carrier protein (R01625, EC 2.7.8.7, 2.7.8.-). Catalysed by holo-[acyl-carrier protein] synthase: acpS (NCTC11466_00912); 4'-phosphopantetheinyl transferase: psf-1 (NCTC11466_02872).
- Acyl-carrier protein => Pantetheine 4'-phosphate + Apo-[acyl-carrier protein]. Acyl-carrier protein + H2O <=> Pantetheine 4'-phosphate + Apo-[acyl-carrier protein] (R01623, EC 3.1.4.14). Catalysed by acyl carrier protein phosphodiesterase: NCTC11466_03554.
- Pyruvate => (S)-2-Acetolactate. (S)-2-Acetolactate + CO2 <=> 2 Pyruvate (R00226, EC 2.2.1.6). Catalysed by acetolactate synthase I/II/III large subunit: budB (NCTC11466_02428), ilvB (NCTC11466_03401), ilvI (NCTC11466_03845), ilvG (NCTC11466_04457); acetolactate synthase I/III small subunit: ilvN (NCTC11466_03400), ilvH (NCTC11466_03844); acetolactate synthase II small subunit: ilvM (NCTC11466_04456).
- (S)-2-Acetolactate => (R)-2,3-Dihydroxy-3-methylbutanoate. (R)-2,3-Dihydroxy-3-methylbutanoate + NADP+ <=> (S)-2-Acetolactate + NADPH + H+ (R04439, EC 1.1.1.86). Catalysed by ketol-acid reductoisomerase: ilvC (NCTC11466_04451).
- (R)-2,3-Dihydroxy-3-methylbutanoate => 3-Methyl-2-oxobutanoic acid. (R)-2,3-Dihydroxy-3-methylbutanoate <=> 3-Methyl-2-oxobutanoic acid + H2O (R04441, EC 4.2.1.9). Catalysed by dihydroxy-acid dehydratase: ilvD_2 (NCTC11466_04454).
- 3-Ureidopropionate => beta-Alanine. 3-Ureidopropionate + H2O <=> beta-Alanine + CO2 + Ammonia (R00905, EC 3.5.1.6). Catalysed by beta-ureidopropionase / N-carbamoyl-L-amino-acid hydrolase: amaB_1 (NCTC11466_01076).
- Pantetheine => Pantetheine 4'-phosphate. ATP + Pantetheine <=> ADP + Pantetheine 4'-phosphate (R02971, EC 2.7.1.33). Catalysed by type I pantothenate kinase: coaA.
- N-((R)-Pantothenoyl)-L-cysteine => (R)-4'-Phosphopantothenoyl-L-cysteine. ATP + N-((R)-Pantothenoyl)-L-cysteine <=> ADP + (R)-4'-Phosphopantothenoyl-L-cysteine (R04391, EC 2.7.1.33). Catalysed by type I pantothenate kinase: coaA.

Modules complete in this genome
- Valine/isoleucine biosynthesis, pyruvate => valine / 2-oxobutanoate => isoleucine (M00019)
- Pantothenate biosynthesis, valine/L-aspartate => pantothenate (M00119)
- Coenzyme A biosynthesis, pantothenate => CoA (M00120)
